Golgi Associated Vesicle Biogenesis

Organism: Caenorhabditis elegans
Source: Reactome R-CEL-432722

Inferred computationally, by protein orthology, from the curated human pathway; names of forms and residue numbers follow that pathway's proteins.

Part of: trans-Golgi Network Vesicle Budding

Steps in order:

(1) trans-Golgi Network Coat Assembly
Reaction: 48 Clathrin Triskelion [cytosol] + unc-57(1-352) [cytosol] + DNM2 (dyn-1) [cytosol] + 52 Cargo:AP-1:Arf1-GTP:beta-Arrestin-1:Vamp Complex [Golgi membrane] → 52 Arf1-GDP [cytosol] + 52 Pi [cytosol] + Cargo:AP-1:Beta-arrestin:Vamp:Clathrin Triskelion:Dynamin:Endophilin Complex [Golgi membrane]
Where:
  Clathrin Triskelion = complex of 3 clic-1, 3 chc-1
  Cargo:AP-1:Arf1-GTP:beta-Arrestin-1:Vamp Complex = complex of Golgi-associated Vesicle Destined Cargo, Golgi-associated Vesicle Destined Cargo, Arf1-GTP, arr-1, AP-1 Complex, Vamp
  Golgi-associated Vesicle Destined Cargo = any of TPD52 (F13E6.1), TPD52L1 (F13E6.1), Homologues of TBC1D8B
  Homologues of TBC1D8B = any of tbc-9, tbc-6
  Arf1-GTP = complex of ARF1 (arf-1), GTP
  AP-1 Complex = complex of aps-1, AP-1 mu, apb-1, apg-1
  AP-1 mu = any of unc-101(2-423), Homologues of AP1M2
  Homologues of AP1M2 = any of apm-1, unc-101(1-423)
  Vamp = any of Homologues of VAMP2, Homologues of VAMP8
  Homologues of VAMP2 = any of snb-7, snb-1, snb-5, snb-2, snb-6
  Homologues of VAMP8 = any of snb-7, snb-1, snb-5, snb-2, snb-6
  Arf1-GDP = complex of GDP, ARF1 (arf-1)
  Cargo:AP-1:Beta-arrestin:Vamp:Clathrin Triskelion:Dynamin:Endophilin Complex = complex of 48 Clathrin Triskelion, 52 Cargo:AP-1:beta-Arrestin-1:Vamp Complex, unc-57(1-352), DNM2 (dyn-1)
  Cargo:AP-1:beta-Arrestin-1:Vamp Complex = complex of Golgi-associated Vesicle Destined Cargo, Golgi-associated Vesicle Destined Cargo, arr-1, AP-1 Complex, Vamp
References, PMID: 17095010, 11994746, 10394364
Next: step 2

(2) trans-Golgi Network Vesicle Scission
Reaction: GTP [cytosol] + Cargo:AP-1:Beta-arrestin:Vamp:Clathrin Triskelion:Dynamin:Endophilin Complex [Golgi membrane] → Cargo:AP-1:Beta-arrestin:Clathrin Triskelion:Vamp Complex [cytoplasmic vesicle membrane] + GDP [cytosol] + unc-57(1-352) [cytosol] + DNM2 (dyn-1) [cytosol] + Pi [cytosol]
Catalysed by: Cargo:AP-1:Beta-arrestin:Vamp:Clathrin Triskelion:Dynamin:Endophilin Complex [Golgi membrane], GTPase activity (active unit: DNM2 (dyn-1)) (EC 3.6.5.-)
Where:
  Cargo:AP-1:Beta-arrestin:Clathrin Triskelion:Vamp Complex = complex of 48 Clathrin Triskelion, 52 AP-1 Complex, 52 Vamp, 52 Golgi-associated Vesicle Cargo, 52 Golgi-associated Vesicle Cargo, 52 arr-1
  Golgi-associated Vesicle Cargo = any of Homologues of TBC1D8B, TPD52 (F13E6.1), TPD52L1 (F13E6.1)
References, PMID: 11604418, 11994746, 8670264

Members (34): F13E6.1, W02D9.2, apb-1, apb-3, apg-1, apm-1, aps-1, aps-3, arf-1, arr-1, chc-1, clic-1, cpd-2, dnj-25, dyn-1, hipr-1, lst-4, ncap-1, ocrl-1, piki-1, rab-5, snb-1, snb-2, snb-5, snb-6, snb-7, snpn-1, snx-1, snx-6, tbc-6, tbc-9, unc-101, unc-11, unc-57